Organism: Hydrocarboniclastica marina. Proteins placed by automatic annotation (unreviewed entries).

Sub-pathway: isopentenyl diphosphate from 1-deoxy-D-xylulose 5-phosphate
Step 1 of 6: 1-deoxy-D-xylulose-5-phosphate reductoisomerase (EC 1.1.1.267). Genes: dxr (soil367_11090, A0A4P7XLZ6)
  2-C-methyl-D-erythritol 4-phosphate + NADP(+) = 1-deoxy-D-xylulose 5-phosphate + NADPH + H(+) [RHEA:13717]
Step 2 of 6: 2-C-methyl-D-erythritol 4-phosphate cytidylyltransferase (EC 2.7.7.60). Genes: ispD (soil367_10755, A0A4P7XKC2)
  2-C-methyl-D-erythritol 4-phosphate + CTP + H(+) = 4-CDP-2-C-methyl-D-erythritol + diphosphate [RHEA:13429]
Step 3 of 6: 4-(cytidine 5'-diphospho)-2-C-methyl-D-erythritol kinase (EC 2.7.1.148). Genes: ispE (soil367_04435, A0A4P7XKQ8)
  4-CDP-2-C-methyl-D-erythritol + ATP = 4-CDP-2-C-methyl-D-erythritol 2-phosphate + ADP + H(+) [RHEA:18437]
Step 4 of 6: 2-C-methyl-D-erythritol 2,4-cyclodiphosphate synthase (EC 4.6.1.12). Genes: ispF (soil367_10750, A0A4P7XH85)
  4-CDP-2-C-methyl-D-erythritol 2-phosphate = 2-C-methyl-D-erythritol 2,4-cyclic diphosphate + CMP [RHEA:23864]
Step 5 of 6: (E)-4-hydroxy-3-methylbut-2-enyl-diphosphate synthase (flavodoxin) (EC 1.17.7.3). Genes: ispG (soil367_08065, A0A4P7XGN5)
  (2E)-4-hydroxy-3-methylbut-2-enyl diphosphate + oxidized [flavodoxin] + H2O + 2 H(+) = 2-C-methyl-D-erythritol 2,4-cyclic diphosphate + reduced [flavodoxin] [RHEA:43604]
Step 6 of 6: 4-hydroxy-3-methylbut-2-enyl diphosphate reductase (EC 1.17.7.4). Genes: ispH (soil367_03640, A0A4P7XFA3)
  isopentenyl diphosphate + 2 oxidized [2Fe-2S]-[ferredoxin] + H2O = (2E)-4-hydroxy-3-methylbut-2-enyl diphosphate + 2 reduced [2Fe-2S]-[ferredoxin] + 2 H(+) [RHEA:24488]
  dimethylallyl diphosphate + 2 oxidized [2Fe-2S]-[ferredoxin] + H2O = (2E)-4-hydroxy-3-methylbut-2-enyl diphosphate + 2 reduced [2Fe-2S]-[ferredoxin] + 2 H(+) [RHEA:24825]

Pathway: isopentenyl diphosphate biosynthesis via DXP pathway (isoprenoid biosynthesis) in Hydrocarboniclastica marina.
